One subsystem of Path2Models BMID000000142071, a genome-scale metabolic model of Cyanobacterium stanieri (strain ATCC 29140 / PCC 7202): 1 reaction and 2 genes.
The model assigns no subsystems; reactions are grouped by the KEGG pathway of their KEGG reaction, so a group may be only a fragment of its pathway. Arrows are two-way because the pipeline did not curate directions.

1. L-tyrosine:2-oxoglutarate aminotransferase, EC 2.6.1.1, 2.6.1.5, 2.6.1.57, 2.6.1.9
   2-oxoglutarate + L-tyrosine zwitterion <=> 3-(4-hydroxyphenyl)pyruvate + L-glutamate  (intracellular)
   Genes: Cyast_2053 or Cyast_0382

Subsystem: Novobiocin biosynthesis